One subsystem of KBase model GCF_000585495.1, a genome-scale metabolic model of Thermococcus nautili: 4 reactions.
The model file names no subsystems; reactions are grouped by the subsystem or pathway that their identifiers have in BiGG, VMH, KEGG or MetaCyc, so a group may be only a fragment of its pathway.

- CO2 + NH3 + L-Glutamate → H2O + 2 H+ + N-Carbamyl-L-glutamate in the cytosol. N-carbamyl-L-glutamate amidohydrolase (EC 3.5.1.87), no gene assigned.
- H+ + N-Carbamyl-L-glutamate → H2O + Hydantoin-propionate in the cytosol. rxn03329, no gene assigned.
- H+ + 4-Imidazolone-5-propanoate → H2O + Urocanate in the cytosol. 4,5-Dihydro-4-oxo-5-imidazolepropanoate hydro-lyase (EC 4.2.1.49), no gene assigned.
- NH3 + Urocanate → L-Histidine in the cytosol. L-histidine ammonia-lyase (urocanate-forming) (EC 4.3.1.3), no gene assigned.

Subsystem: Histidine metabolism